A KEGG organism pathway
Organism: Rhinopithecus bieti (black snub-nosed monkey) (Eukaryotes > Animals > Mammals > Primates) (part 2 of 2)
Derived from the reference map by orthology, which does not show that the pathway is active here.

Genes:
  BCL2L1 (108524131): bcl-2-like protein 1 isoform X1 [K04570]
  COX4I2 (108524146): cytochrome c oxidase subunit 4 [K02263]
  PPIF (108524230): peptidyl-prolyl cis-trans isomerase F, mitochondrial [K09565; EC 5.2.1.8]
  CASP9 (108524269): caspase-9 isoform X1 [K04399; EC 3.4.22.62]
  108524385: receptor for advanced glycosylation end products [K19722]
  VCP (108524470): transitional endoplasmic reticulum ATPase isoform X1 [K13525]
  108524569: ubiquitin-large subunit ribosomal protein L40e [K02927]
  NDUFS3 (108524673): NADH dehydrogenase [ubiquinone] iron-sulfur protein 3, mitochondrial isoform X1 [K03936; EC 7.1.1.2]
  108524752: LOW QUALITY PROTEIN: tubulin beta-8 chain-like [K07375]
  DVL3 (108524838): segment polarity protein dishevelled homolog DVL-3 isoform X1 [K02353]
  PSMB6 (108524844): LOW QUALITY PROTEIN: proteasome subunit beta type-6 [K02738; EC 3.4.25.1]
  108524923: cytochrome c [K08738]
  PSMD2 (108525031): 26S proteasome non-ATPase regulatory subunit 2 [K03028]
  108525086: frizzled-8 [K02375]
  NDUFV2 (108525115): NADH dehydrogenase [ubiquinone] flavoprotein 2, mitochondrial [K03943; EC 7.1.1.2]
  COX8A (108525188): cytochrome c oxidase subunit 8 [K02273]
  108525319: LOW QUALITY PROTEIN: casein kinase I-like [K08957; EC 2.7.11.1]
  108525461: tubulin alpha-1A chain-like [K07374]
  108525726: tubulin alpha-1 chain [K07374]
  108525730: nuclear receptor-binding factor 2 [K21246]
  108525816: cytochrome c oxidase subunit 7c [K02272]
  108525869: LOW QUALITY PROTEIN: frizzled-7-like [K02432]
  108526074: NADH dehydrogenase (ubiquinone) 1 beta subcomplex subunit 7 [K03963]
  108526140: cytochrome c oxidase subunit 6c [K02268]
  FASLG (108526259): tumor necrosis factor ligand superfamily member 6 [K04389]
  NDUFA11 (108526312): NADH dehydrogenase [ubiquinone] 1 alpha subcomplex subunit 11 isoform X1 [K03956]
  108526355: NADH dehydrogenase (ubiquinone) 1 alpha subcomplex subunit 1 [K03945]
  BCL2 (108526412): apoptosis regulator Bcl-2 isoform X1 [K02161]
  WNT2 (108526536): protein Wnt-2 [K00182]
  FAS (108526609): tumor necrosis factor receptor superfamily member 6 isoform X1 [K04390]
  FZD10 (108526709): frizzled-10 [K02842]
  BECN1 (108526772): beclin-1 isoform X1 [K08334]
  PLCB2 (108526885): 1-phosphatidylinositol 4,5-bisphosphate phosphodiesterase beta-2 isoform X1 [K05858; EC 3.1.4.11]
  RB1CC1 (108526927): LOW QUALITY PROTEIN: RB1-inducible coiled-coil protein 1 [K17589]
  UBA7 (108526976): ubiquitin-like modifier-activating enzyme 7 isoform X1 [K10698; EC 6.2.1.45]
  GPX1 (108526993): glutathione peroxidase 1 [K00432; EC 1.11.1.9]
  UQCRC1 (108527019): ubiquinol-cytochrome c reductase core subunit 1 [K00414]
  108527083: cytochrome c oxidase subunit 7c [K02272]
  ATP5MC3 (108527161): ATP synthase F(0) complex subunit C3, mitochondrial [K02128]
  WNT11 (108527394): protein Wnt-11 isoform X1 [K01384]
  ULK1 (108527503): serine/threonine-protein kinase ULK1 isoform X1 [K21357; EC 2.7.11.1]
  PLCB1 (108527553): 1-phosphatidylinositol 4,5-bisphosphate phosphodiesterase beta-1 [K05858; EC 3.1.4.11]
  PLCB4 (108527564): 1-phosphatidylinositol 4,5-bisphosphate phosphodiesterase beta-4 isoform X1 [K05858; EC 3.1.4.11]
  COX6A2 (108527757): cytochrome c oxidase subunit 6a [K02266]
  PSMD3 (108527793): 26S proteasome non-ATPase regulatory subunit 3 [K03033]
  DNAH7 (108527812): LOW QUALITY PROTEIN: dynein heavy chain 7, axonemal [K10408]
  C9orf72 (108527848): protein C9orf72 homolog isoform X1 [K23609]
  WNT8A (108527856): protein Wnt-8a isoform X1 [K00714]
  PRKN (108527984): E3 ubiquitin-protein ligase parkin isoform X1 [K04556; EC 2.3.2.31]
  CSF1 (108528053): macrophage colony-stimulating factor 1 [K05453]
  ATP5PB (108528082): ATP synthase F(0) complex subunit B1, mitochondrial [K02127]
  WNT2B (108528095): protein Wnt-2b [K00182]
  NRAS (108528122): GTPase NRas [K07828]
  CAPN2 (108528248): calpain-2 catalytic subunit [K03853; EC 3.4.22.53]
  DNAH8 (108528299): LOW QUALITY PROTEIN: dynein heavy chain 8, axonemal [K10408]
  MAPK14 (108528326): mitogen-activated protein kinase 14 isoform X1 [K04441; EC 2.7.11.24]
  MAPK13 (108528327): mitogen-activated protein kinase 13 [K04441; EC 2.7.11.24]
  FUS (108528462): RNA-binding protein FUS isoform X1 [K13098]
  ITPR1 (108528737): inositol 1,4,5-trisphosphate receptor type 1 isoform X1 [K04958]
  108528828: LOW QUALITY PROTEIN: glutamate receptor 3-like [K05199]
  IFT57 (108528866): intraflagellar transport protein 57 homolog [K04638]
  GRIA2 (108529017): glutamate receptor 2 isoform X1 [K05198]
  TUBB3 (108529080): LOW QUALITY PROTEIN: tubulin beta-3 chain [K07375]
  ATXN1L (108529163): ataxin-1-like [K23616]
  DNAH11 (108529321): dynein heavy chain 11, axonemal [K10408]
  IL6 (108529326): interleukin-6 isoform X1 [K05405]
  WNT9B (108529352): protein Wnt-9b [K01064]
  WNT3 (108529362): proto-oncogene Wnt-3 [K00312]
  MAPT (108529371): microtubule-associated protein tau isoform X1 [K04380]
  108529387: calcium\/calmodulin-dependent protein kinase type II subunit beta-like isoform X1 [K04515; EC 2.7.11.17]
  PRKCG (108529452): protein kinase C gamma type [K19663; EC 2.7.11.13]
  NDUFA3 (108529459): NADH dehydrogenase [ubiquinone] 1 alpha subcomplex subunit 3 isoform X1 [K03947]
  COX5B (108529477): cytochrome c oxidase subunit 5b [K02265]
  ACTR1B (108529479): beta-centractin [K16575]
  VDAC2 (108529513): voltage-dependent anion-selective channel protein 2 [K15040]
  VDAC1 (108529563): voltage-dependent anion-selective channel protein 1 isoform X1 [K05862]
  UQCRQ (108529577): ubiquinol-cytochrome c reductase subunit 8 [K00418]
  108529634: ubiquitin-large subunit ribosomal protein L40e [K02927]
  COX6A1 (108529661): cytochrome c oxidase subunit 6a [K02266]
  ACTR10 (108529707): LOW QUALITY PROTEIN: actin-related protein 10 [K16576]
  PSMA3 (108529724): proteasome subunit alpha type-3 [K02727; EC 3.4.25.1]
  108529787: ADP/ATP translocase 3-like [K05863]
  NDUFB6 (108529800): NADH dehydrogenase [ubiquinone] 1 beta subcomplex subunit 6 isoform X1 [K03962]
  CALML3 (108529886): calmodulin-like protein 3 [K02183]
  TUBAL3 (108529896): tubulin alpha chain-like 3 [K07374]
  CALML5 (108529898): calmodulin-like protein 5 [K02183]
  ATP5F1C (108529918): LOW QUALITY PROTEIN: ATP synthase subunit gamma, mitochondrial [K02136]
  TBK1 (108529966): LOW QUALITY PROTEIN: serine/threonine-protein kinase TBK1 [K05410; EC 2.7.11.10]
  PDYN (108529978): proenkephalin-B [K15840]
  COX7B2 (108530029): cytochrome c oxidase subunit 7b [K02271]
  108530087: cytochrome c [K08738]
  APC2 (108530233): LOW QUALITY PROTEIN: adenomatous polyposis coli protein 2 [K02085]
  UQCR11 (108530245): ubiquinol-cytochrome c reductase subunit 10 [K00420]
  NDUFS7 (108530254): NADH dehydrogenase [ubiquinone] iron-sulfur protein 7, mitochondrial isoform X1 [K03940; EC 7.1.1.2]
  ATP5F1D (108530260): ATP synthase subunit delta, mitochondrial [K02134]
  GRIN2B (108530279): glutamate receptor ionotropic, NMDA 2B [K05210]
  108530299: glutathione peroxidase 1-like isoform X1 [K00432; EC 1.11.1.9]
  108530376: succinate dehydrogenase (ubiquinone) cytochrome b560 subunit [K00236]
  WIPI2 (108530419): WD repeat domain phosphoinositide-interacting protein 2 isoform X1 [K17908]
  108530603: cytochrome b-c1 complex subunit Rieske, mitochondrial-like [K00411; EC 7.1.1.8]
  108530604: cytochrome b-c1 complex subunit Rieske, mitochondrial-like [K00411; EC 7.1.1.8]
  ATG14 (108530670): beclin 1-associated autophagy-related key regulator [K17889]
  GPR37 (108530763): prosaposin receptor GPR37 [K04243]
  108530843: NADH dehydrogenase (ubiquinone) 1 alpha subcomplex subunit 4 [K03948]
  ARAF (108530908): serine/threonine-protein kinase A-Raf [K08845; EC 2.7.11.1]
  108530974: NADH dehydrogenase (ubiquinone) 1 alpha subcomplex subunit 5 [K03949]
  GPX8 (108530977): probable glutathione peroxidase 8 isoform X1 [K00432; EC 1.11.1.9]
  108530984: cytochrome c oxidase subunit 7c [K02272]
  CALM3 (108531068): calmodulin isoform X1 [K02183]
  KLC3 (108531101): kinesin light chain 3 isoform X1 [K10407]
  TOMM40 (108531118): mitochondrial import receptor subunit TOM40 homolog [K11518]
  GPX7 (108531237): glutathione peroxidase 7 [K00432; EC 1.11.1.9]
  108531248: cytochrome c oxidase subunit 7c [K02272]
  OPTN (108531309): optineurin [K19946]
  HSPA5 (108531361): 78 kDa glucose-regulated protein [K09490; EC 5.6.1.10]
  PSMB7 (108531375): proteasome subunit beta type-7 isoform X1 [K02739; EC 3.4.25.1]
  COX5A (108531483): cytochrome c oxidase subunit 5a [K02264]
  PSMD6 (108531525): 26S proteasome non-ATPase regulatory subunit 6 isoform X1 [K03037]
  HTRA2 (108531686): serine protease HTRA2, mitochondrial isoform X1 [K08669; EC 3.4.21.108]
  UQCRB (108531701): ubiquinol-cytochrome c reductase subunit 7 [K00417]
  CHRNA7 (108531792): neuronal acetylcholine receptor subunit alpha-7 [K04809]
  NDUFA10 (108531931): NADH dehydrogenase [ubiquinone] 1 alpha subcomplex subunit 10, mitochondrial isoform X1 [K03954]
  CASP8 (108532002): caspase-8 isoform X1 [K04398; EC 3.4.22.61]
  GRIA1 (108532018): LOW QUALITY PROTEIN: glutamate receptor 1 [K05197]
  GPX3 (108532034): glutathione peroxidase 3 [K00432; EC 1.11.1.9]
  CAMK2A (108532044): calcium/calmodulin-dependent protein kinase type II subunit alpha isoform X1 [K04515; EC 2.7.11.17]
  CSNK1A1 (108532056): casein kinase I isoform X1 [K08957; EC 2.7.11.1]
  108532059: tubulin beta-4B chain-like [K07375]
  DCTN4 (108532078): LOW QUALITY PROTEIN: dynactin subunit 4 [K10426]
  NDUFB3 (108532175): NADH dehydrogenase [ubiquinone] 1 beta subcomplex subunit 3 [K03959]
  FZD2 (108532224): LOW QUALITY PROTEIN: frizzled-2 [K02235]
  CDK5 (108532531): cyclin-dependent-like kinase 5 [K02090; EC 2.7.11.22]
  UBE2J1 (108532632): LOW QUALITY PROTEIN: ubiquitin-conjugating enzyme E2 J1 [K10578; EC 2.3.2.23]
  108532675: NADH dehydrogenase (ubiquinone) 1 alpha subcomplex subunit 10 [K03954]
  NFKB1 (108532817): nuclear factor NF-kappa-B p105 subunit isoform X1 [K02580]
  NDUFB5 (108532882): NADH dehydrogenase [ubiquinone] 1 beta subcomplex subunit 5, mitochondrial isoform X1 [K03961]
  108532893: cytochrome b-c1 complex subunit Rieske, mitochondrial [K00411; EC 7.1.1.8]
  108532915: cytochrome c [K08738]
  MFN1 (108532919): LOW QUALITY PROTEIN: mitofusin-1 [K21356; EC 3.6.5.-]
  NRBF2 (108533156): nuclear receptor-binding factor 2 isoform X1 [K21246]
  PSMB4 (108533229): proteasome subunit beta type-4 [K02736; EC 3.4.25.1]
  PSMD4 (108533239): 26S proteasome non-ATPase regulatory subunit 4 isoform X1 [K03029]
  108533297: cytochrome c [K08738]
  PRNP (108533419): major prion protein [K05634]
  KLC4 (108533475): kinesin light chain 4 [K10407]
  EIF2S1 (108533712): eukaryotic translation initiation factor 2 subunit 1 [K03237]
  MAP1LC3A (108533773): microtubule-associated proteins 1A/1B light chain 3A [K10435]
  CSNK2A2 (108533896): casein kinase II subunit alpha' isoform X1 [K03097; EC 2.7.11.1]
  PSMB3 (108533955): proteasome subunit beta type-3 [K02735; EC 3.4.25.1]
  108533995: calmodulin [K02183]
  KIF5C (108534025): kinesin heavy chain [K10396; EC 5.6.1.3]
  DNAH17 (108534178): dynein heavy chain 17, axonemal isoform X1 [K10408]
  UBA52 (108534205): ubiquitin-60S ribosomal protein L40 isoform X1 [K02927]
  ATP2A2 (108534362): sarcoplasmic/endoplasmic reticulum calcium ATPase 2 [K05853; EC 7.2.2.10]
  CHRM3 (108534413): muscarinic acetylcholine receptor M3 [K04131]
  FRAT2 (108534423): GSK-3-binding protein FRAT2 [K03096]
  FRAT1 (108534484): LOW QUALITY PROTEIN: proto-oncogene FRAT1 [K03069]
  NDUFA7 (108534515): NADH dehydrogenase [ubiquinone] 1 alpha subcomplex subunit 7 [K03951]
  MAP2K7 (108534524): dual specificity mitogen-activated protein kinase kinase 7 isoform X1 [K04431; EC 2.7.12.2]
  TUBB4A (108534562): tubulin beta-4A chain [K07375]
  HAP1 (108534667): LOW QUALITY PROTEIN: huntingtin-associated protein 1 [K04647]
  108534879: NADH dehydrogenase (ubiquinone) 1 beta subcomplex subunit 3 [K03959]
  DKK2 (108534889): dickkopf-related protein 2 [K02165]
  DNAL1 (108534893): dynein light chain 1, axonemal isoform X1 [K10411]
  COX7A2 (108535228): cytochrome c oxidase subunit 7a [K02270]
  WNT8B (108535264): protein Wnt-8b isoform X1 [K00714]
  PSMA7 (108535266): LOW QUALITY PROTEIN: proteasome subunit alpha type-7 [K02731; EC 3.4.25.1]
  NDUFB8 (108535273): NADH dehydrogenase [ubiquinone] 1 beta subcomplex subunit 8, mitochondrial [K03964]
  ADRM1 (108535274): proteasomal ubiquitin receptor ADRM1 isoform X1 [K06691]
  PSMA1 (108535520): proteasome subunit alpha type-1 [K02725; EC 3.4.25.1]
  108535521: cytochrome c [K08738]
  UQCRH (108535631): ubiquinol-cytochrome c reductase subunit 6 [K00416]
  108535638: cytochrome c oxidase subunit 7b [K02271]
  108535888: LOW QUALITY PROTEIN: calcium-binding mitochondrial carrier SAL1-like [K05863]
  PSMC1 (108535903): 26S protease regulatory subunit 4 [K03062]
  CALM1 (108535906): calmodulin [K02183]
  PSEN2 (108535935): presenilin-2 isoform X1 [K04522; EC 3.4.23.-]
  CALML6 (108536001): calmodulin-like protein 6 isoform X1 [K02183]
  MAPK1 (108536070): mitogen-activated protein kinase 1 [K04371; EC 2.7.11.24]
  UBE2L3 (108536078): ubiquitin-conjugating enzyme E2 L3 isoform X1 [K04552; EC 2.3.2.23]
  CHRM1 (108536133): muscarinic acetylcholine receptor M1 [K04129]
  PSEN1 (108536192): presenilin-1 [K04505; EC 3.4.23.-]
  ZFYVE1 (108536212): zinc finger FYVE domain-containing protein 1 isoform X1 [K17603]
  ERN1 (108536259): serine/threonine-protein kinase/endoribonuclease IRE1 [K08852; EC 2.7.11.1, 3.1.26.-]
  PSMC5 (108536276): 26S protease regulatory subunit 8 isoform X1 [K03066]
  108536287: cytochrome c [K08738]
  108536327: NADH dehydrogenase (ubiquinone) 1 alpha subcomplex subunit 1 [K03945]
  SDHD (108536453): succinate dehydrogenase [ubiquinone] cytochrome b small subunit, mitochondrial isoform X1 [K00237]
  NDUFA9 (108536503): NADH dehydrogenase [ubiquinone] 1 alpha subcomplex subunit 9, mitochondrial [K03953]
  TNFRSF1A (108536511): tumor necrosis factor receptor superfamily member 1A [K03158]
  COX6C (108536532): cytochrome c oxidase subunit 6c [K02268]
  CYC1 (108536542): ubiquinol-cytochrome c reductase cytochrome c1 subunit [K00413]
  WNT3A (108536790): protein Wnt-3a [K00312]
  WNT9A (108536803): protein Wnt-9a [K01064]
  SOD1 (108536840): superoxide dismutase [Cu-Zn] [K04565; EC 1.15.1.1]
  ATP5PO (108536866): ATP synthase subunit O, mitochondrial [K02137]
  108537065: NADH dehydrogenase (ubiquinone) 1 beta subcomplex subunit 7 [K03963]
  NDUFA8 (108537102): NADH dehydrogenase [ubiquinone] 1 alpha subcomplex subunit 8 isoform X1 [K03952]
  PPP3R2 (108537161): calcineurin subunit B type 2 [K06268]
  FZD7 (108537219): frizzled-7 [K02432]
  PSMB2 (108537259): proteasome subunit beta type-2 isoform X1 [K02734; EC 3.4.25.1]
  FZD3 (108537384): frizzled-3 isoform X1 [K02329]
  GRIN2C (108537403): glutamate receptor ionotropic, NMDA 2C isoform X1 [K05211]
  ATP5PD (108537436): ATP synthase subunit d, mitochondrial [K02138]
  DNAI2 (108537451): dynein intermediate chain 2, axonemal [K11143]
  FZD6 (108537599): frizzled-6 [K02376]
  PIK3C3 (108537659): phosphatidylinositol 3-kinase catalytic subunit type 3 [K00914; EC 2.7.1.137]
  MAPK8 (108537794): mitogen-activated protein kinase 8 [K04440; EC 2.7.11.24]
  NEFL (108537813): neurofilament light polypeptide [K04572]
  NEFM (108537822): neurofilament medium polypeptide [K04573]
  PSMA4 (108537975): proteasome subunit alpha type-4 isoform X1 [K02728; EC 3.4.25.1]
  PSMD13 (108537987): 26S proteasome non-ATPase regulatory subunit 13 [K03039]
  NDUFB9 (108538081): NADH dehydrogenase [ubiquinone] 1 beta subcomplex subunit 9 [K03965]
  108538089: LOW QUALITY PROTEIN: superoxide dismutase [Cu-Zn]-like [K04565; EC 1.15.1.1]
  108538160: cytochrome c oxidase subunit 6c [K02268]
  TRAP1 (108538302): heat shock protein 75 kDa, mitochondrial [K09488]
  PSMD1 (108538318): LOW QUALITY PROTEIN: 26S proteasome non-ATPase regulatory subunit 1 [K03032]
  108538409: NADH dehydrogenase (ubiquinone) 1 beta subcomplex subunit 7 [K03963]
  108538456: cytochrome c oxidase subunit 7c [K02272]
  WNT4 (108538467): LOW QUALITY PROTEIN: protein Wnt-4 [K00408]
  LRP5 (108538510): LOW QUALITY PROTEIN: low-density lipoprotein receptor-related protein 5 [K03068]
  SLC25A31 (108538574): ADP/ATP translocase 4 [K05863]
  LRRK2 (108538682): leucine-rich repeat serine/threonine-protein kinase 2 [K08844; EC 2.7.11.1]
  ATXN1 (108538793): ataxin-1 [K23616]
  FADD (108538801): FAS-associated death domain protein [K02373]
  108538827: cytochrome c [K08738]
  NDUFAB1 (108538844): acyl carrier protein, mitochondrial [K03955]
  DCTN5 (108538851): dynactin subunit 5 [K10427]
  PRKCB (108538857): protein kinase C beta type [K19662; EC 2.7.11.13]
  RYR1 (108538989): ryanodine receptor 1 [K04961]
  PSMC4 (108539058): 26S protease regulatory subunit 6B [K03063]
  PSMD8 (108539077): 26S proteasome non-ATPase regulatory subunit 8 [K03031]
  MAP3K10 (108539086): mitogen-activated protein kinase kinase kinase 10 isoform X1 [K04418; EC 2.7.11.25]
  NOX4 (108539154): NADPH oxidase 4 isoform X1 [K21423; EC 1.6.3.-]
  GRM5 (108539155): metabotropic glutamate receptor 5 isoform X1 [K04604]
  108539219: LOW QUALITY PROTEIN: casein kinase I-like [K08957; EC 2.7.11.1]
  NOS1 (108539288): LOW QUALITY PROTEIN: nitric oxide synthase, brain [K13240; EC 1.14.13.39]
  MFN2 (108539352): mitofusin-2 isoform X1 [K06030; EC 3.6.5.-]
  MTOR (108539366): serine/threonine-protein kinase mTOR isoform X1 [K07203; EC 2.7.11.1]
  TARDBP (108539382): TAR DNA-binding protein 43 [K23600]
  TNFRSF1B (108539384): tumor necrosis factor receptor superfamily member 1B isoform X1 [K05141]
  MAPK12 (108539403): mitogen-activated protein kinase 12 isoform X1 [K04441; EC 2.7.11.24]
  MAPK11 (108539422): mitogen-activated protein kinase 11 [K04441; EC 2.7.11.24]
  108539645: LOW QUALITY PROTEIN: polyubiquitin-like [K08770]
  UBE2G2 (108539825): ubiquitin-conjugating enzyme E2 G2 isoform X1 [K04555; EC 2.3.2.23]
  NOS2 (108539959): nitric oxide synthase, inducible [K13241; EC 1.14.13.39]
  DNAH10 (108539990): LOW QUALITY PROTEIN: dynein heavy chain 10, axonemal [K10408]
  GPX5 (108540124): epididymal secretory glutathione peroxidase isoform X1 [K00432; EC 1.11.1.9]
  GPX6 (108540127): glutathione peroxidase 6 [K00432; EC 1.11.1.9]
  DAXX (108540273): death domain-associated protein 6 isoform X1 [K02308]
  APC (108540305): LOW QUALITY PROTEIN: adenomatous polyposis coli protein [K02085]
  FZD5 (108540357): frizzled-5 [K02375]
  108540530: ubiquitin-large subunit ribosomal protein L40e [K02927]
  FIG4 (108540544): LOW QUALITY PROTEIN: polyphosphoinositide phosphatase [K22913; EC 3.1.3.-]
  DKK4 (108540716): dickkopf-related protein 4 [K02165]
  VDAC3 (108540717): voltage-dependent anion-selective channel protein 3 isoform X1 [K15041]
  108540721: cytochrome c oxidase subunit 7c [K02272]
  RAB39B (108540748): ras-related protein Rab-39B [K07925]
  PPP3CC (108540785): serine/threonine-protein phosphatase 2B catalytic subunit gamma isoform isoform X1 [K04348; EC 3.1.3.16]
  RAB1A (108540804): ras-related protein Rab-1A [K07874]
  108540897: serine/threonine-protein kinase ULK2-like [K08269; EC 2.7.11.1]
  108541117: cytochrome c oxidase subunit 7c [K02272]
  108541227: cytochrome c oxidase subunit 6c [K02268]
  GRIN2A (108541249): glutamate receptor ionotropic, NMDA 2A isoform X1 [K05209]
  PSMB1 (108541286): proteasome subunit beta type-1 [K02732; EC 3.4.25.1]
  CDK5R1 (108541377): cyclin-dependent kinase 5 activator 1 isoform X1 [K11716]
  PSMD11 (108541378): 26S proteasome non-ATPase regulatory subunit 11 isoform X1 [K03036]
  NDUFB2 (108541536): NADH dehydrogenase [ubiquinone] 1 beta subcomplex subunit 2, mitochondrial isoform X1 [K03958]
  BRAF (108541537): serine/threonine-protein kinase B-raf isoform X1 [K04365; EC 2.7.11.1]
  TUBB1 (108541619): tubulin beta-1 chain [K07375]
  ATP5F1E (108541621): ATP synthase subunit epsilon, mitochondrial [K02135]
  NDUFB4 (108541689): NADH dehydrogenase [ubiquinone] 1 beta subcomplex subunit 4 [K03960]
  BID (108541711): BH3-interacting domain death agonist [K04726]
  TUBA8 (108541714): tubulin alpha-8 chain [K07374]
  GSK3B (108541757): glycogen synthase kinase-3 beta isoform X1 [K03083; EC 2.7.11.26]
  IL1A (108541808): interleukin-1 alpha [K04383]
  IL1B (108541809): interleukin-1 beta [K04519]
  NDUFA2 (108541984): NADH dehydrogenase [ubiquinone] 1 alpha subcomplex subunit 2 [K03946]
  108542095: cytochrome c oxidase subunit 7c [K02272]
  108542119: cytochrome c oxidase subunit 7c [K02272]
  DCTN3 (108542163): dynactin subunit 3 isoform X1 [K10425]
  SIGMAR1 (108542166): sigma non-opioid intracellular receptor 1 isoform X1 [K20719]
  DNAI1 (108542180): dynein intermediate chain 1, axonemal [K10409]
  DNALI1 (108542209): LOW QUALITY PROTEIN: axonemal dynein light intermediate polypeptide 1 [K10410]
  PLCB3 (108542252): 1-phosphatidylinositol 4,5-bisphosphate phosphodiesterase beta-3 [K05858; EC 3.1.4.11]
  GPX2 (108542423): glutathione peroxidase 2 isoform X1 [K00432; EC 1.11.1.9]
  CASP7 (108542466): caspase-7 [K04397; EC 3.4.22.60]
  COX6B2 (108542547): cytochrome c oxidase subunit 6b [K02267]
  108542554: cytochrome c oxidase subunit 7a [K02270]
  ATF6 (108542583): cyclic AMP-dependent transcription factor ATF-6 alpha [K09054]
  CTNNB1 (108542618): catenin beta-1 isoform X1 [K02105]
  GNAQ (108542641): guanine nucleotide-binding protein G(q) subunit alpha isoform X1 [K04634]
  BAD (108542734): bcl2-associated agonist of cell death isoform X1 [K02158]
  108542795: serine/threonine-protein phosphatase 2B catalytic subunit alpha isoform [K04348; EC 3.1.3.16]
  DNAH6 (108542812): dynein heavy chain 6, axonemal [K10408]
  TUBB4B (108542832): LOW QUALITY PROTEIN: tubulin beta-4B chain [K07375]
  GRIN1 (108542864): glutamate receptor ionotropic, NMDA 1 isoform X1 [K05208]
  TRAF2 (108542901): TNF receptor-associated factor 2 isoform X1 [K03173; EC 2.3.2.27]
  CACNA1B (108542921): voltage-dependent N-type calcium channel subunit alpha-1B isoform X1 [K04849]
  108542935: NADH dehydrogenase (ubiquinone) Fe-S protein 5 [K03938]
  DNAH5 (108542989): LOW QUALITY PROTEIN: dynein heavy chain 5, axonemal [K10408]
  ATG2A (108543000): autophagy-related protein 2 homolog A isoform X1 [K17906]
  NDUFC2 (108543209): NADH dehydrogenase [ubiquinone] 1 subunit C2 [K03968]
  RAB8A (108543281): ras-related protein Rab-8A [K07901]
  DKK1 (108543282): dickkopf-related protein 1 [K02165]
  CAPN1 (108543285): calpain-1 catalytic subunit [K01367; EC 3.4.22.52]
  108543345: cytochrome c oxidase subunit 6c [K02268]
  NDUFS1 (108543433): NADH-ubiquinone oxidoreductase 75 kDa subunit, mitochondrial [K03934; EC 7.1.1.2]
  APAF1 (108543462): LOW QUALITY PROTEIN: apoptotic protease-activating factor 1 [K02084]
  RELA (108543519): transcription factor p65 [K04735]
  HRAS (108543525): GTPase HRas isoform X1 [K02833]
  NDUFA6 (108543568): LOW QUALITY PROTEIN: NADH dehydrogenase [ubiquinone] 1 alpha subcomplex subunit 6 [K03950]
  DNAH12 (108543583): LOW QUALITY PROTEIN: dynein heavy chain 12, axonemal [K10408]
  WNT5A (108543619): protein Wnt-5a isoform X1 [K00444]
  WNT10B (108543904): protein Wnt-10b [K01357]
  WNT1 (108543922): proto-oncogene Wnt-1 [K03209]
  PRPH (108543959): peripherin isoform X1 [K07607]
  108544005: LOW QUALITY PROTEIN: calcium\/calmodulin-dependent protein kinase type II subunit beta-like [K04515; EC 2.7.11.17]
  UBE2J2 (108544203): ubiquitin-conjugating enzyme E2 J2 [K04554; EC 2.3.2.23]
  FZD1 (108544288): frizzled-1 [K02432]
  WDR41 (108544434): WD repeat-containing protein 41 isoform X1 [K23610]
  CSNK2A1 (108544543): casein kinase II subunit alpha isoform X1 [K03097; EC 2.7.11.1]
  WNT7A (108544845): protein Wnt-7a [K00572]
  108544961: ataxin-3 [K11863; EC 3.4.22.-]
  CACNA1S (108545075): voltage-dependent L-type calcium channel subunit alpha-1S isoform X1 [K04857]

Compounds on the reference map, across all species:
H2O; ATP; ADP; Orthophosphate; Peptide; Diphosphate; Protein; AMP; L-Glutamate; Hydrogen peroxide; L-Arginine; Copper; Calcium cation; Diacylglycerol; Nitric oxide; Superoxide; D-myo-Inositol 1,4,5-trisphosphate; Sodium cation; Acetylcholine; 1-Phosphatidyl-1D-myo-inositol 3-phosphate; 1-Methyl-4-phenyl-1,2,3,6-tetrahydropyridine; Rotenone; 1-Methyl-4-phenylpyridinium; Maneb; Amyloid beta protein 40; Amyloid beta protein 42; Hydroxyl radical; Peroxynitrite; [Protein]-N(epsilon)-(carboxymethyl)lysine; [Protein]-N(epsilon)-(carboxyethyl)lysine; [Protein]-pyrraline; [Protein]-pentosidine

This pathway is Pathways of neurodegeneration - multiple diseases - Rhinopithecus bieti (black snub-nosed monkey).
KEGG pathway rbb05022

Related pathways:
  Oxidative phosphorylation; Proteasome; Calcium signaling pathway; Ubiquitin mediated proteolysis; Mitophagy - animal; Autophagy - animal; Protein processing in endoplasmic reticulum; Lysosome biogenesis; Apoptosis; Wnt signaling pathway; Glutamatergic synapse; AGE-RAGE signaling pathway in diabetic complications
